D-ribose degradation in Branchiibius hedensis

Class: Carbohydrate metabolism. Proteins placed by automatic annotation (unreviewed entries).

Sub-pathway: D-ribose 5-phosphate from beta-D-ribopyranose
Step 2 of 2: ribokinase (EC 2.7.1.15). Genes: rbsK (SAMN04489750_2338, A0A2Y8ZSR2)
  D-ribose + ATP = D-ribose 5-phosphate + ADP + H(+) [RHEA:13697]
